# Porphyrin metabolism - Calycomorphotria hydatis
KEGG pathway chya00860
Organism: Calycomorphotria hydatis (Prokaryotes > Bacteria > Planctomycetota > Calycomorphotria)
Projected from a reference pathway through KEGG orthologs, so not all of it need apply to this organism.
Class: Metabolism > Metabolism of cofactors and vitamins

[Heme biosynthesis, bacteria, glutamyl-tRNA => coproporphyrin III => heme (module M00926, complete in this genome)]
Step 1: L-Glutamyl-tRNA(Glu) => (S)-4-Amino-5-oxopentanoate. L-Glutamyl-tRNA(Glu) + NADPH + H+ <=> (S)-4-Amino-5-oxopentanoate + tRNA(Glu) + NADP+ (R04109, EC 1.2.1.70). Catalysed by glutamyl-tRNA reductase: hemA (V22_22330).
Step 2: (S)-4-Amino-5-oxopentanoate => 5-Aminolevulinate. 5-Aminolevulinate <=> (S)-4-Amino-5-oxopentanoate (R02272, EC 5.4.3.8). Catalysed by glutamate-1-semialdehyde 2,1-aminomutase: hemL (V22_17490).
Step 3: 5-Aminolevulinate => Porphobilinogen. 2 5-Aminolevulinate <=> Porphobilinogen + 2 H2O (R00036, EC 4.2.1.24). Catalysed by porphobilinogen synthase: hemB (V22_03860).
Step 4: Porphobilinogen => Hydroxymethylbilane. 4 Porphobilinogen + H2O <=> Hydroxymethylbilane + 4 Ammonia (R00084, EC 2.5.1.61). Catalysed by hydroxymethylbilane synthase: hemC (V22_33790).
Step 5: Hydroxymethylbilane => Uroporphyrinogen III. Hydroxymethylbilane <=> Uroporphyrinogen III + H2O (R03165, EC 4.2.1.75). Catalysed by uroporphyrinogen-III synthase: V22_22920; uroporphyrinogen III methyltransferase / synthase: nasF (V22_20600).
Step 6: Uroporphyrinogen III => Coproporphyrinogen III. Uroporphyrinogen III <=> Coproporphyrinogen III + 4 CO2 (R03197, EC 4.1.1.37). Catalysed by uroporphyrinogen decarboxylase: hemE (V22_22930).
Step 7: Coproporphyrinogen III => Coproporphyrin III. Coproporphyrinogen III + 3 Oxygen <=> Coproporphyrin III + 3 Hydrogen peroxide (R04178, EC 1.3.3.15). Catalysed by protoporphyrinogen/coproporphyrinogen III oxidase: hemY (V22_22940).
Step 8: Coproporphyrin III => Fe-coproporphyrin III. Fe-coproporphyrin III + 2 H+ <=> Coproporphyrin III + Fe2+ (R11329, EC 4.99.1.9). Catalysed by protoporphyrin/coproporphyrin ferrochelatase: hemH (V22_22020).
Step 9: Fe-coproporphyrin III => Heme. Fe-coproporphyrin III + 2 Hydrogen peroxide <=> Heme + 2 CO2 + 4 H2O (R11522, EC 1.3.98.5). Catalysed by hydrogen peroxide-dependent heme synthase: V22_23620.

[Heme biosynthesis, plants and bacteria, glutamate => heme (module M00121, partly present)]
Step 1: L-Glutamate => L-Glutamyl-tRNA(Glu). tRNA(Glu) + L-Glutamate + ATP <=> L-Glutamyl-tRNA(Glu) + Diphosphate + AMP (R05578, EC 6.1.1.17). Catalysed by glutamyl-tRNA synthetase: gltX (V22_33510).
Step 2: L-Glutamyl-tRNA(Glu) => (S)-4-Amino-5-oxopentanoate. Reaction R04109 (hemA), as in step 1 of module M00926.
Step 3: (S)-4-Amino-5-oxopentanoate => 5-Aminolevulinate. Reaction R02272 (hemL), as in step 2 of module M00926.
Step 4: 5-Aminolevulinate => Porphobilinogen. Reaction R00036 (hemB), as in step 3 of module M00926.
Step 5: Porphobilinogen => Hydroxymethylbilane. Reaction R00084 (hemC), as in step 4 of module M00926.
Step 6: Hydroxymethylbilane => Uroporphyrinogen III. Reaction R03165 (V22_22920, nasF), as in step 5 of module M00926.
Step 7: Uroporphyrinogen III => Coproporphyrinogen III. Reaction R03197 (hemE), as in step 6 of module M00926.
Step 8: Coproporphyrinogen III => Protoporphyrinogen IX. Reaction R03220 or R06895. No gene is listed for this step.
Step 9: Protoporphyrinogen IX => Protoporphyrin. Protoporphyrinogen IX + 3 Oxygen <=> Protoporphyrin + 3 Hydrogen peroxide (R03222, EC 1.3.3.4). Catalysed by protoporphyrinogen/coproporphyrinogen III oxidase: hemY.
Step 10: Protoporphyrin => Heme. Protoporphyrin + Fe2+ <=> Heme + 2 H+ (R00310, EC 4.98.1.1). Catalysed by protoporphyrin/coproporphyrin ferrochelatase: hemH.

[Further reactions]
Uroporphyrinogen III => Precorrin 2. 2 S-Adenosyl-L-methionine + Uroporphyrinogen III <=> 2 S-Adenosyl-L-homocysteine + Precorrin 2 (R03194, EC 2.1.1.107). Catalysed by uroporphyrinogen III methyltransferase / synthase: nasF.
Hydrogenobyrinate a,c diamide => Cob(II)yrinate a,c diamide. Hydrogenobyrinate a,c diamide + Cobalt ion + ATP + H2O <=> Cob(II)yrinate a,c diamide + Orthophosphate + ADP + H+ (R05227, EC 6.6.1.2). Catalysed by cobaltochelatase CobN: cobN (V22_35900).
Cob(II)yrinate a,c diamide => Adenosyl cobyrinate a,c diamide. 2 ATP + 2 Cob(II)yrinate a,c diamide + [Reduced NADPH---hemoprotein reductase] <=> 2 Triphosphate + 2 Adenosyl cobyrinate a,c diamide + [Oxidized NADPH---hemoprotein reductase] (R12184, EC 2.5.1.17). Catalysed by cob(I)alamin adenosyltransferase: V22_29480.
Cob(I)yrinate a,c diamide => Adenosyl cobyrinate a,c diamide. Cob(I)yrinate a,c diamide + ATP <=> Adenosyl cobyrinate a,c diamide + Triphosphate (R05220, EC 2.5.1.17). Catalysed by cob(I)alamin adenosyltransferase: V22_29480.
Uroporphyrinogen I => Coproporphyrinogen I. Uroporphyrinogen I <=> Coproporphyrinogen I + 4 CO2 (R04972, EC 4.1.1.37). Catalysed by uroporphyrinogen decarboxylase: hemE.
Protoporphyrin => Magnesium protoporphyrin. ATP + Protoporphyrin + Magnesium cation + H2O <=> ADP + Orthophosphate + Magnesium protoporphyrin + 2 H+ (R03877, EC 6.6.1.1). Catalysed by magnesium chelatase subunit I: V22_04080.
Fe2+ => Fe3+. Oxygen + 4 Fe2+ + 4 H+ <=> 4 Fe3+ + 2 H2O (R00078, EC 1.16.3.1). Catalysed by bacterioferritin: bfr (V22_00640).
Heme => Heme O. Heme + H2O + trans,trans-Farnesyl diphosphate <=> Heme O + Diphosphate (R07411, EC 2.5.1.141). Catalysed by heme o synthase: ctaB1 (V22_34110).
Heme O => Heme A. Heme O + H2O + 2 Acceptor <=> Heme A + 2 Reduced acceptor (R07412, EC 1.17.99.9). Catalysed by heme a synthase: ctaA (V22_34120).
Heme => Biliverdin-IX-delta + Fe2+. Heme + 3 Reduced acceptor + 3 Oxygen <=> Biliverdin-IX-delta + CO + Fe2+ + 3 Acceptor + 3 H2O (R11816, EC 1.14.99.58). Catalysed by heme oxygenase (biliverdin-IX-beta and delta-forming): V22_03740.
Heme => Biliverdin-IX-beta + Fe2+. Heme + 3 Reduced acceptor + 3 Oxygen <=> Biliverdin-IX-beta + CO + Fe2+ + 3 Acceptor + 3 H2O (R11817, EC 1.14.99.58). Catalysed by heme oxygenase (biliverdin-IX-beta and delta-forming): V22_03740.
Cob(I)alamin => Cobamide coenzyme. ATP + Cob(I)alamin <=> Triphosphate + Cobamide coenzyme (R01492, EC 2.5.1.17). Catalysed by cob(I)alamin adenosyltransferase: V22_29480.
Cobinamide => Adenosyl cobinamide. ATP + Cobinamide <=> Triphosphate + Adenosyl cobinamide (R07268, EC 2.5.1.17). Catalysed by cob(I)alamin adenosyltransferase: V22_29480.

[Modules complete in this genome]
Heme biosynthesis, bacteria, glutamyl-tRNA => coproporphyrin III => heme (M00926)
